Organism: Pedobacter miscanthi. Proteins placed by automatic annotation (unreviewed entries).

Sub-pathway: (R)-pantoate from 3-methyl-2-oxobutanoate
Step 1 of 2: 3-methyl-2-oxobutanoate hydroxymethyltransferase (EC 2.1.2.11). Genes: panB (DRW42_20015, A0A366KRK9)
  (6R)-5,10-methylene-5,6,7,8-tetrahydrofolate + 3-methyl-2-oxobutanoate + H2O = 2-dehydropantoate + (6S)-5,6,7,8-tetrahydrofolate [RHEA:11824]
Step 2 of 2: 2-dehydropantoate 2-reductase (EC 1.1.1.169). Genes: DRW42_05460 (A0A366L9T4)
  (R)-pantoate + NADP(+) = 2-dehydropantoate + NADPH + H(+) [RHEA:16233]

Sub-pathway: beta-alanine from L-aspartate
Step 1 of 1: aspartate 1-decarboxylase (EC 4.1.1.11). Genes: panD (DRW42_12180, A0A366KZD9)
  L-aspartate + H(+) = beta-alanine + CO2 [RHEA:19497]

Sub-pathway: (R)-pantothenate from (R)-pantoate and beta-alanine
Step 1 of 1: pantoate--beta-alanine ligase (AMP-forming) (EC 6.3.2.1). Genes: panC (DRW42_12185, A0A366KZC2)
  (R)-pantoate + beta-alanine + ATP = (R)-pantothenate + AMP + diphosphate + H(+) [RHEA:10912]

Pathway: (R)-pantothenate biosynthesis (cofactor biosynthesis) in Pedobacter miscanthi.
